# Protein modification > glycosylation > N-linked glycosylation > complex N-glycan maturation > class-II glucosidase II heterodimer > subunit beta

Organism: Vanilla planifolia
Source: MapMan bin assignment (PLAZA 5.0)

Genes assigned to this bin (1):
- HPP92_014369

Identifier: 18.1.1.6.2.2
Parent bin: Protein modification > glycosylation > N-linked glycosylation > complex N-glycan maturation > class-II glucosidase II heterodimer
